# Glycerophospholipid metabolism - Mycobacteroides chelonae
KEGG pathway mche00564
Organism: Mycobacteroides chelonae (Prokaryotes > Bacteria > Actinomycetota > Mycobacteroides)
Derived from the reference map by orthology, which does not show that the pathway is active here.
Only part of this genome's gene assignments is listed here.
Class: Metabolism > Lipid metabolism

[Phosphatidylethanolamine (PE) biosynthesis, PA => PS => PE (module M00093, complete in this genome)]
(1) Phosphatidate => CDP-diacylglycerol. CTP + Phosphatidate <=> Diphosphate + CDP-diacylglycerol (R01799, EC 2.7.7.41). Catalysed by phosphatidate cytidylyltransferase: BB28_16125.
(2) CDP-diacylglycerol => Phosphatidylserine. CDP-diacylglycerol + L-Serine <=> CMP + Phosphatidylserine (R01800, EC 2.7.8.8). Catalysed by CDP-diacylglycerol---serine O-phosphatidyltransferase: BB28_03050.
(3) Phosphatidylserine => Phosphatidylethanolamine. Phosphatidylserine <=> Phosphatidylethanolamine + CO2 (R02055, EC 4.1.1.65). Catalysed by phosphatidylserine decarboxylase: BB28_03055.

[Further reactions]
* 1,2-Diacyl-sn-glycerol => Phosphatidate. ATP + 1,2-Diacyl-sn-glycerol <=> ADP + Phosphatidate (R02240, EC 2.7.1.107). Catalysed by diacylglycerol kinase (ATP): BB28_19900.
* sn-Glycero-3-phosphocholine => sn-Glycerol 3-phosphate + Choline. sn-Glycero-3-phosphocholine + H2O <=> Choline + sn-Glycerol 3-phosphate (R01030, EC 3.1.4.46). Catalysed by glycerophosphoryl diester phosphodiesterase: BB28_02715.
* 1-Acyl-sn-glycerol 3-phosphate => Phosphatidate. Phosphatidate + CoA <=> 1-Acyl-sn-glycerol 3-phosphate + Acyl-CoA (R02241, EC 2.3.1.51). Catalysed by 1-acyl-sn-glycerol-3-phosphate acyltransferase: BB28_10315.
* Ethanolamine <=> Acetaldehyde. Ethanolamine <=> Acetaldehyde + Ammonia (R00749, EC 4.3.1.7). Catalysed by ethanolamine ammonia-lyase large subunit: BB28_19605; ethanolamine ammonia-lyase small subunit: BB28_13910.
* sn-Glycero-3-phosphoethanolamine => Ethanolamine + sn-Glycerol 3-phosphate. sn-Glycero-3-phosphoethanolamine + H2O <=> Ethanolamine + sn-Glycerol 3-phosphate (R01470, EC 3.1.4.46). Catalysed by glycerophosphoryl diester phosphodiesterase: BB28_02715.
* CDP-diacylglycerol => Phosphatidylglycerophosphate. CDP-diacylglycerol + sn-Glycerol 3-phosphate <=> CMP + Phosphatidylglycerophosphate (R01801, EC 2.7.8.5). Catalysed by CDP-diacylglycerol---glycerol-3-phosphate 3-phosphatidyltransferase: BB28_15550.
* CDP-diacylglycerol + Phosphatidylglycerol => Cardiolipin. Phosphatidylglycerol + CDP-diacylglycerol <=> Cardiolipin + CMP (R02030, EC 2.7.8.41). Catalysed by cardiolipin synthase (CMP-forming): BB28_12005.

[Modules complete in this genome]
* Phosphatidylethanolamine (PE) biosynthesis, PA => PS => PE (M00093)
